D-alanine biosynthesis in Devosia marina

Class: Amino-acid biosynthesis. Proteins placed by automatic annotation (unreviewed entries).

Sub-pathway: D-alanine from L-alanine
Step 1 of 1: alanine racemase (EC 5.1.1.1). Genes: alr (GO014_01700, A0A7X3K2P3)
  L-alanine = D-alanine [RHEA:20249]
